Pathway: Arginine biosynthesis - Periplaneta americana (American cockroach)
KEGG pathway pame00220
Organism: Periplaneta americana (American cockroach) (Eukaryotes > Animals > Insects > other Insecta)
Derived from the reference map by orthology, which does not show that the pathway is active here.
Class: Metabolism > Amino acid metabolism

Arginine biosynthesis, ornithine => arginine (module M00844, complete in this genome):
1. Carbamoyl phosphate + L-Ornithine => L-Citrulline. Carbamoyl phosphate + L-Ornithine <=> Orthophosphate + L-Citrulline (R01398, EC 2.1.3.3). Catalysed by ornithine carbamoyltransferase: 138709119.
2. L-Citrulline + L-Aspartate => N-(L-Arginino)succinate. ATP + L-Citrulline + L-Aspartate <=> AMP + Diphosphate + N-(L-Arginino)succinate (R01954, EC 6.3.4.5). Catalysed by argininosuccinate synthase: Ass (138705287).
3. N-(L-Arginino)succinate => L-Arginine + Fumarate. N-(L-Arginino)succinate <=> Fumarate + L-Arginine (R01086, EC 4.3.2.1). Catalysed by argininosuccinate lyase: Argl (138714787).

Ornithine-ammonia cycle (module M00978, partly present):
1. Ammonia => L-Glutamine. ATP + L-Glutamate + Ammonia <=> ADP + Orthophosphate + L-Glutamine (R00253, EC 6.3.1.2). Catalysed by glutamine synthetase: Gs2 (138691986).
2. L-Glutamine => Carbamoyl phosphate. 2 ATP + L-Glutamine + HCO3- + H2O <=> 2 ADP + Orthophosphate + L-Glutamate + Carbamoyl phosphate (R00575, EC 6.3.5.5). Catalysed by carbamoyl-phosphate synthase / aspartate carbamoyltransferase / dihydroorotase: r (138696230).
3. Carbamoyl phosphate => L-Citrulline. Reaction R01398 (138709119), as in step 1 of module M00844.
4. L-Citrulline => N-(L-Arginino)succinate. Reaction R01954 (Ass), as in step 2 of module M00844.
5. N-(L-Arginino)succinate => L-Arginine. Reaction R01086 (Argl), as in step 3 of module M00844.
6. L-Arginine => CO2 + Ammonia. Reaction R13308. No gene is listed for this step.

Further reactions:
- N-Acetylornithine => L-Ornithine. N-Acetylornithine + H2O <=> Acetate + L-Ornithine (R00669, EC 3.5.1.14). Catalysed by aminoacylase: 138697619, 138697620, 138697631, 138715322.
- L-Arginine => L-Ornithine + Urea. L-Arginine + H2O <=> L-Ornithine + Urea (R00551, EC 3.5.3.1). Catalysed by arginase: arg (138703151).
- L-Glutamate <=> Ammonia. L-Glutamate + NAD+ + H2O <=> 2-Oxoglutarate + Ammonia + NADH + H+ (R00243, EC 1.4.1.3). Catalysed by glutamate dehydrogenase (NAD(P)+): Gdh (138704703).
- L-Glutamate <=> Ammonia. L-Glutamate + NADP+ + H2O <=> 2-Oxoglutarate + Ammonia + NADPH + H+ (R00248, EC 1.4.1.3). Catalysed by glutamate dehydrogenase (NAD(P)+): Gdh.
- L-Arginine <=> L-Citrulline. 2 L-Arginine + 4 Oxygen + 3 NADPH + 3 H+ <=> 2 Nitric oxide + 2 L-Citrulline + 3 NADP+ + 4 H2O (R00557, EC 1.14.13.39). Catalysed by nitric-oxide synthase, brain: Nos (138691247).
- L-Glutamine => Ammonia. L-Glutamine + H2O <=> L-Glutamate + Ammonia (R00256, EC 3.5.1.2, 6.3.5.5). Catalysed by glutaminase: GLS (138696704); carbamoyl-phosphate synthase / aspartate carbamoyltransferase / dihydroorotase: r.
- 2-Oxoglutarate => L-Glutamate. L-Alanine + 2-Oxoglutarate <=> Pyruvate + L-Glutamate (R00258, EC 2.6.1.2). Catalysed by alanine transaminase: 138702635.
- 2-Oxoglutarate => L-Glutamate. L-Aspartate + 2-Oxoglutarate <=> Oxaloacetate + L-Glutamate (R00355, EC 2.6.1.1). Catalysed by aspartate aminotransferase, cytoplasmic: 138697559, 138697560, 138697561, 138697562, 138697563; aspartate aminotransferase, mitochondrial: Got2 (138694776).

Modules complete in this genome:
- Arginine biosynthesis, ornithine => arginine (M00844)
